Polypeptide chain elongation in Ectothiorhodospira magna

Class: Protein biosynthesis. Proteins placed by automatic annotation (unreviewed entries).

Other members. Genes: efp (SAMN05421693_10132, A0A1H8YX23)
